Organism: Anaerobacterium chartisolvens. Proteins placed by automatic annotation (unreviewed entries).

Sub-pathway: chorismate from D-erythrose 4-phosphate and phosphoenolpyruvate
Step 2 of 7: 3-dehydroquinate synthase (EC 4.2.3.4). Genes: aroB (DFR58_10952, A0A369B670)
  7-phospho-2-dehydro-3-deoxy-D-arabino-heptonate = 3-dehydroquinate + phosphate [RHEA:21968]
Step 3 of 7: 3-dehydroquinate dehydratase (EC 4.2.1.10). Genes: aroQ (DFR58_13715, A0A369AJG1)
  3-dehydroquinate = 3-dehydroshikimate + H2O [RHEA:21096]
Step 4 of 7: shikimate dehydrogenase (NADP(+)) (EC 1.1.1.25); quinate/shikimate dehydrogenase [NAD(P)(+)] (EC 1.1.1.282); quinate/shikimate dehydrogenase (NAD(+)) (EC 1.1.1.24). Genes: aroE (DFR58_13711, A0A369AM97)
  shikimate + NADP(+) = 3-dehydroshikimate + NADPH + H(+) [RHEA:17737]
  L-quinate + NAD(+) = 3-dehydroquinate + NADH + H(+) [RHEA:22364]
  shikimate + NAD(+) = 3-dehydroshikimate + NADH + H(+) [RHEA:17741]
Step 5 of 7: shikimate kinase (EC 2.7.1.71). Genes: aroK (DFR58_12613, A0A369APF3), aroK (DFR58_110122, A0A369BAB3), aroK (DFR58_102255, A0A369BF79)
  shikimate + ATP = 3-phosphoshikimate + ADP + H(+) [RHEA:13121]
Step 6 of 7: 3-phosphoshikimate 1-carboxyvinyltransferase (EC 2.5.1.19). Genes: aroA (DFR58_11872, A0A369B0P2), aroA (DFR58_110123, A0A369B5M8)
  3-phosphoshikimate + phosphoenolpyruvate = 5-O-(1-carboxyvinyl)-3-phosphoshikimate + phosphate [RHEA:21256]
Step 7 of 7: chorismate synthase (EC 4.2.3.5). Genes: aroC (DFR58_110121, A0A369B558), DFR58_102252 (A0A369BF63)
  5-O-(1-carboxyvinyl)-3-phosphoshikimate = chorismate + phosphate [RHEA:21020]

Pathway: chorismate biosynthesis (metabolic intermediate biosynthesis) in Anaerobacterium chartisolvens.
